Folate biosynthesis - Pseudomonas nunensis
KEGG pathway pnb00790
Organism: Pseudomonas nunensis (Prokaryotes > Bacteria > other Gammaproteobacteria > Pseudomonas)
The steps and any description are KEGG's general ones. This genome's genes are matched to them by orthology.
Class: Metabolism > Metabolism of cofactors and vitamins

[Tetrahydrofolate biosynthesis, GTP => THF (module M00126, complete in this genome)]
Step 1: GTP => Formamidopyrimidine nucleoside triphosphate. GTP + H2O <=> Formamidopyrimidine nucleoside triphosphate (R00428, EC 3.5.4.16). Catalysed by GTP cyclohydrolase IA: folE (NK667_18320), folE (NK667_22685); GTP cyclohydrolase IB: folE2 (NK667_27715).
Step 2: Formamidopyrimidine nucleoside triphosphate => 2,5-Diaminopyrimidine nucleoside triphosphate. Formamidopyrimidine nucleoside triphosphate + H2O <=> 2,5-Diaminopyrimidine nucleoside triphosphate + Formate (R05046, EC 3.5.4.16). Catalysed by GTP cyclohydrolase IA: folE; GTP cyclohydrolase IB: folE2.
Step 3: 2,5-Diaminopyrimidine nucleoside triphosphate <=> 2,5-Diamino-6-(5'-triphosphoryl-3',4'-trihydroxy-2'-oxopentyl)-amino-4-oxopyrimidine (R05048, EC 3.5.4.16). Catalysed by GTP cyclohydrolase IA: folE; GTP cyclohydrolase IB: folE2.
Step 4: 2,5-Diamino-6-(5'-triphosphoryl-3',4'-trihydroxy-2'-oxopentyl)-amino-4-oxopyrimidine => 7,8-Dihydroneopterin 3'-triphosphate. 7,8-Dihydroneopterin 3'-triphosphate + H2O <=> 2,5-Diamino-6-(5'-triphosphoryl-3',4'-trihydroxy-2'-oxopentyl)-amino-4-oxopyrimidine (R04639, EC 3.5.4.16). Catalysed by GTP cyclohydrolase IA: folE; GTP cyclohydrolase IB: folE2.
Step 5: 7,8-Dihydroneopterin 3'-triphosphate => Dihydroneopterin phosphate. Reaction R04638. No gene is listed for this step.
Step 6: Dihydroneopterin phosphate => 7,8-Dihydroneopterin. Reaction R04621. No gene is listed for this step.
- Alternative to steps 5-6: 7,8-Dihydroneopterin 3'-triphosphate => 7,8-Dihydroneopterin. 7,8-Dihydroneopterin 3'-triphosphate + 3 H2O <=> 7,8-Dihydroneopterin + 3 Orthophosphate (R04620, EC 3.1.3.1). Catalysed by alkaline phosphatase D: NK667_23140, NK667_24835.
Step 7: 7,8-Dihydroneopterin => 6-(Hydroxymethyl)-7,8-dihydropterin. 7,8-Dihydroneopterin <=> Glycolaldehyde + 6-(Hydroxymethyl)-7,8-dihydropterin (R03504, EC 4.1.2.25). Catalysed by 7,8-dihydroneopterin aldolase/epimerase/oxygenase: folB (NK667_30380).
Step 8: 6-(Hydroxymethyl)-7,8-dihydropterin => 6-Hydroxymethyl-7,8-dihydropterin diphosphate. ATP + 6-(Hydroxymethyl)-7,8-dihydropterin <=> AMP + 6-Hydroxymethyl-7,8-dihydropterin diphosphate (R03503, EC 2.7.6.3). Catalysed by 2-amino-4-hydroxy-6-hydroxymethyldihydropteridine diphosphokinase: folK (NK667_30385), folK (NK667_32390).
Step 9: From the product of step 7: 6-(Hydroxymethyl)-7,8-dihydropterin => Dihydropteroate. 6-(Hydroxymethyl)-7,8-dihydropterin + 4-Aminobenzoate <=> Dihydropteroate + H2O (R03066, EC 2.5.1.15). Catalysed by dihydropteroate synthase: folP (NK667_23275).
Step 10: From the product of step 8: 6-Hydroxymethyl-7,8-dihydropterin diphosphate => Dihydropteroate. 6-Hydroxymethyl-7,8-dihydropterin diphosphate + 4-Aminobenzoate <=> Diphosphate + Dihydropteroate (R03067, EC 2.5.1.15). Catalysed by dihydropteroate synthase: folP.
Step 11: Dihydropteroate => Dihydrofolate. ATP + Dihydropteroate + L-Glutamate <=> ADP + Orthophosphate + Dihydrofolate (R02237, EC 6.3.2.12, 6.3.2.17). Catalysed by dihydrofolate synthase / folylpolyglutamate synthase: folC (NK667_16730).
Step 12: Dihydrofolate <=> Tetrahydrofolate. Tetrahydrofolate + NAD+ <=> Dihydrofolate + NADH + H+ (R00936, EC 1.5.1.3). Catalysed by dihydrofolate reductase: NK667_29280; dihydromonapterin reductase / dihydrofolate reductase: folM (NK667_22680). Alternatively: Tetrahydrofolate + NADP+ <=> Dihydrofolate + NADPH + H+ (R00939, EC 1.5.1.3). Catalysed by dihydrofolate reductase: NK667_29280; dihydromonapterin reductase / dihydrofolate reductase: folM.

[PreQ1 biosynthesis, GTP => 7-Aminomethyl-7-deazaguanine (module M00988, complete in this genome)]
Step 1: GTP => Formamidopyrimidine nucleoside triphosphate. Reaction R00428 (folE, folE2), as in step 1 of module M00126.
Step 2: Formamidopyrimidine nucleoside triphosphate => 2,5-Diaminopyrimidine nucleoside triphosphate. Reaction R05046 (folE, folE2), as in step 2 of module M00126.
Step 3: 2,5-Diaminopyrimidine nucleoside triphosphate => 2,5-Diamino-6-(5'-triphosphoryl-3',4'-trihydroxy-2'-oxopentyl)-amino-4-oxopyrimidine. Reaction R05048 (folE, folE2), as in step 3 of module M00126.
Step 4: 2,5-Diamino-6-(5'-triphosphoryl-3',4'-trihydroxy-2'-oxopentyl)-amino-4-oxopyrimidine => 7,8-Dihydroneopterin 3'-triphosphate. Reaction R04639 (folE, folE2), as in step 4 of module M00126.
Step 5: 7,8-Dihydroneopterin 3'-triphosphate => 6-Carboxy-5,6,7,8-tetrahydropterin. 7,8-Dihydroneopterin 3'-triphosphate + H2O <=> 6-Carboxy-5,6,7,8-tetrahydropterin + Acetaldehyde + Triphosphate (R09959, EC 4.1.2.50). Catalysed by 6-pyruvoyltetrahydropterin/6-carboxytetrahydropterin synthase: queD (NK667_05670), queD (NK667_16225).
Step 6: 6-Carboxy-5,6,7,8-tetrahydropterin => 7-Carboxy-7-carbaguanine. 6-Carboxy-5,6,7,8-tetrahydropterin <=> 7-Carboxy-7-carbaguanine + Ammonia (R10002, EC 4.3.99.3). Catalysed by 7-carboxy-7-deazaguanine synthase: queE (NK667_16265), queE (NK667_02275).
Step 7: 7-Carboxy-7-carbaguanine => 7-Cyano-7-carbaguanine. 2 ATP + Ammonia + 7-Carboxy-7-carbaguanine <=> 2 AMP + 2 Diphosphate + 7-Cyano-7-carbaguanine (R09978, EC 6.3.4.20). Catalysed by 7-cyano-7-deazaguanine synthase: queC (NK667_16260), queC (NK667_02280).
Step 8: 7-Cyano-7-carbaguanine => 7-Aminomethyl-7-carbaguanine. 7-Aminomethyl-7-carbaguanine + 2 NADP+ <=> 7-Cyano-7-carbaguanine + 2 NADPH + 2 H+ (R07605, EC 1.7.1.13). Catalysed by 7-cyano-7-deazaguanine reductase: queF (NK667_17430).

[Molybdenum cofactor biosynthesis, GTP => molybdenum cofactor (module M00880, complete in this genome)]
Step 1: GTP => (8S)-3',8-Cyclo-7,8-dihydroguanosine 5'-triphosphate. GTP + S-Adenosyl-L-methionine + Reduced acceptor <=> (8S)-3',8-Cyclo-7,8-dihydroguanosine 5'-triphosphate + 5'-Deoxyadenosine + L-Methionine + Acceptor (R09394, EC 4.1.99.22). Catalysed by GTP 3',8-cyclase: NK667_03615.
Step 2: (8S)-3',8-Cyclo-7,8-dihydroguanosine 5'-triphosphate => Precursor Z. (8S)-3',8-Cyclo-7,8-dihydroguanosine 5'-triphosphate + H2O <=> Precursor Z + Diphosphate (R11372, EC 4.6.1.17). Catalysed by cyclic pyranopterin monophosphate synthase: moaC (NK667_22315).
Step 3: Precursor Z => Molybdopterin. Precursor Z + 2 Thiocarboxy-[sulfur-carrier protein] <=> Molybdopterin + 2 Sulfur-carrier protein (R09395, EC 2.8.1.12). Catalysed by molybdopterin synthase catalytic subunit: moaE (NK667_22305).
Step 4: Molybdopterin => Adenylated molybdopterin. ATP + Molybdopterin <=> Diphosphate + Adenylated molybdopterin (R09726, EC 2.7.7.75). Catalysed by molybdopterin adenylyltransferase: moaB (NK667_04860).
Step 5: Adenylated molybdopterin => Molybdoenzyme molybdenum cofactor. Adenylated molybdopterin + Molybdate <=> Molybdoenzyme molybdenum cofactor + AMP + H2O (R09735, EC 2.10.1.1). Catalysed by molybdopterin molybdotransferase: NK667_04865.

[Further reactions]
- GTP => 2,5-Diamino-6-(5-phospho-D-ribosylamino)pyrimidin-4(3H)-one. GTP + 4 H2O <=> Formate + 2,5-Diamino-6-(5-phospho-D-ribosylamino)pyrimidin-4(3H)-one + 2 Orthophosphate (R00425, EC 3.5.4.25). Catalysed by GTP cyclohydrolase II: ribA (NK667_31150); 3,4-dihydroxy 2-butanone 4-phosphate synthase / GTP cyclohydrolase II: ribBA (NK667_15965), ribBA (NK667_31120).
- 7,8-Dihydroneopterin 3'-triphosphate => 6-Pyruvoyltetrahydropterin. 7,8-Dihydroneopterin 3'-triphosphate <=> 6-Pyruvoyltetrahydropterin + Triphosphate (R04286, EC 4.2.3.12). Catalysed by 6-pyruvoyltetrahydropterin/6-carboxytetrahydropterin synthase: queD.
- 7,8-Dihydroneopterin 3'-triphosphate <=> 7,8-Dihydromonapterin 3'-triphosphate (R11082, EC 5.1.99.7). Catalysed by D-erythro-7,8-dihydroneopterin triphosphate epimerase: folX (NK667_22690).
- 7,8-Dihydroneopterin => 7,8-Dihydroxanthopterin. 7,8-Dihydroneopterin + Oxygen <=> 7,8-Dihydroxanthopterin + Formate + Glycolaldehyde (R11037, EC 1.13.11.81). Catalysed by 7,8-dihydroneopterin aldolase/epimerase/oxygenase: folB.
- 7,8-Dihydroneopterin <=> 7,8-Dihydromonapterin (R11073, EC 5.1.99.8). Catalysed by 7,8-dihydroneopterin aldolase/epimerase/oxygenase: folB.
- 7,8-Dihydromonapterin => 5,6,7,8-Tetrahydromonapterin. 5,6,7,8-Tetrahydromonapterin + NADP+ <=> 7,8-Dihydromonapterin + NADPH + H+ (R11019, EC 1.5.1.50). Catalysed by dihydromonapterin reductase / dihydrofolate reductase: folM.
- Dihydrofolate <=> Folate. Dihydrofolate + NAD+ <=> Folate + NADH + H+ (R02235, EC 1.5.1.3). Catalysed by dihydrofolate reductase: NK667_29280.
- Folate => Tetrahydrofolate. Tetrahydrofolate + 2 NAD+ <=> Folate + 2 NADH + 2 H+ (R00937, EC 1.5.1.3). Catalysed by dihydrofolate reductase: NK667_29280.
- Tetrahydrofolate <=> THF-L-glutamate. ATP + Tetrahydrofolate + L-Glutamate <=> ADP + Orthophosphate + THF-L-glutamate (R00942, EC 6.3.2.17). Catalysed by dihydrofolate synthase / folylpolyglutamate synthase: folC.
- Folate => Tetrahydrofolate. Tetrahydrofolate + 2 NADP+ <=> Folate + 2 NADPH + 2 H+ (R00940, EC 1.5.1.3). Catalysed by dihydrofolate reductase: NK667_29280.
- Dihydrofolate <=> Folate. Dihydrofolate + NADP+ <=> Folate + NADPH + H+ (R02236, EC 1.5.1.3). Catalysed by dihydrofolate reductase: NK667_29280.
- Tetrahydrobiopterin => 4a-Hydroxytetrahydrobiopterin. L-Phenylalanine + Tetrahydrobiopterin + Oxygen <=> L-Tyrosine + 4a-Hydroxytetrahydrobiopterin (R07211, EC 1.14.16.1). Catalysed by phenylalanine-4-hydroxylase: phhA (NK667_19435).
- 4a-Hydroxytetrahydrobiopterin => Dihydrobiopterin. 4a-Hydroxytetrahydrobiopterin <=> Dihydrobiopterin + H2O (R04734, EC 4.2.1.96). Catalysed by 4a-hydroxytetrahydrobiopterin dehydratase: NK667_19440.
- 7,8-Dihydrobiopterin => Tetrahydrobiopterin. Tetrahydrobiopterin + NADP+ <=> 7,8-Dihydrobiopterin + NADPH + H+ (R11765, EC 1.5.1.3). Catalysed by dihydrofolate reductase: NK667_29280.
- Molybdoenzyme molybdenum cofactor => Guanylyl molybdenum cofactor. Molybdoenzyme molybdenum cofactor + GTP <=> Guanylyl molybdenum cofactor + Diphosphate (R11581, EC 2.7.7.77). Catalysed by molybdenum cofactor guanylyltransferase: mobA (NK667_04855).
- Molybdoenzyme molybdenum cofactor => Cytidylyl molybdenum cofactor. Molybdoenzyme molybdenum cofactor + CTP <=> Cytidylyl molybdenum cofactor + Diphosphate (R11582, EC 2.7.7.76). Catalysed by molybdenum cofactor cytidylyltransferase: NK667_03515.
- Chorismate => 4-Amino-4-deoxychorismate. Chorismate + L-Glutamine <=> 4-Amino-4-deoxychorismate + L-Glutamate (R01716, EC 2.6.1.85). Catalysed by para-aminobenzoate synthetase component I: pabB (NK667_18065).
- 4-Amino-4-deoxychorismate => 4-Aminobenzoate. 4-Amino-4-deoxychorismate <=> 4-Aminobenzoate + Pyruvate (R05553, EC 4.1.3.38). Catalysed by 4-amino-4-deoxychorismate lyase: pabC (NK667_03580).
- THF-polyglutamate <=> THF-polyglutamate. ATP + THF-polyglutamate(n) + L-Glutamate <=> ADP + Orthophosphate + THF-polyglutamate(n+1) (R04241, EC 6.3.2.17). Catalysed by dihydrofolate synthase / folylpolyglutamate synthase: folC.

[Compounds on the reference map, across all species]
GTP; Tetrahydrofolate; 5-Phospho-alpha-D-ribose 1-diphosphate; 4-Hydroxybenzoate; Chorismate; Glycolaldehyde; Dihydrobiopterin; Tetrahydrobiopterin; Dihydrofolate; Folate; 4-Aminobenzoate; Sepiapterin; Dihydropteroate; 5,6,7,8-Tetrahydromethanopterin; 6-(Hydroxymethyl)-7,8-dihydropterin; 2,5-Diamino-6-(5-phospho-D-ribosylamino)pyrimidin-4(3H)-one; Pyrimidodiazepine; 7,8-Dihydrobiopterin; THF-polyglutamate; 6-Pyruvoyltetrahydropterin; 6-Lactoyl-5,6,7,8-tetrahydropterin; 6-Hydroxymethyl-7,8-dihydropterin diphosphate; 7,8-Dihydroneopterin; 7,8-Dihydroneopterin 3'-triphosphate; Formamidopyrimidine nucleoside triphosphate; 2,5-Diaminopyrimidine nucleoside triphosphate; Molybdopterin; Dihydroneopterin phosphate; Neopterin; 7,8-Dihydromethanopterin; 2,5-Diamino-6-(5'-triphosphoryl-3',4'-trihydroxy-2'-oxopentyl)-amino-4-oxopyrimidine; Biopterin; THF-L-glutamate; 4-Amino-4-deoxychorismate; 4a-Hydroxytetrahydrobiopterin; 7-Cyano-7-carbaguanine; 7-Aminomethyl-7-carbaguanine; Molybdoenzyme molybdenum cofactor; Precursor Z; Tetrahydrosarcinapterin; Adenylated molybdopterin; Guanylyl molybdenum cofactor; 6-Carboxy-5,6,7,8-tetrahydropterin; 7-Carboxy-7-carbaguanine; L-threo-Tetrahydrobiopterin; 4-(beta-D-Ribofuranosyl)aniline 5'-phosphate; N-[(7,8-Dihydropterin-6-yl)methyl]-4-(beta-D-ribofuranosyl)aniline 5'-phosphate; 7,8-Dihydroneopterin 2'-phosphate; 7,8-Dihydroneopterin 2',3'-cyclic phosphate; 5,6,7,8-Tetrahydromonapterin; 7,8-Dihydromonapterin; 7,8-Dihydroxanthopterin; 7,8-Dihydromonapterin 3'-triphosphate; 4-(beta-D-Ribofuranosyl)phenol 5'-phosphate; (8S)-3',8-Cyclo-7,8-dihydroguanosine 5'-triphosphate; Cytidylyl molybdenum cofactor; Thio-molybdenum cofactor; 6-(1'-Hydroxy-2'-oxopropyl)-tetrahydropterin

[Modules complete in this genome]
- Tetrahydrofolate biosynthesis, GTP => THF (M00126)
- Molybdenum cofactor biosynthesis, GTP => molybdenum cofactor (M00880)
- PreQ1 biosynthesis, GTP => 7-Aminomethyl-7-deazaguanine (M00988)

[Related pathways]
- Purine metabolism; Benzoate degradation; Phenylalanine, tyrosine and tryptophan biosynthesis; One carbon pool by folate; Methane metabolism
